Organism: Davidia involucrata
Source: MapMan bin assignment (PLAZA 5.0)

Components (9):
Dinv35974, Dinv39978, Dinv21730, Dinv18863, Dinv25705, Dinv13541, Dinv16295, Dinv20690, Dinv09171

Assembly (2):
Dinv13708 Dinv29296

MapMan bin: Cellular respiration > tricarboxylic acid cycle > succinate dehydrogenase complex
Identifier: 2.3.6
Parent bin: Cellular respiration > tricarboxylic acid cycle
Child terms with annotated genes: Cellular respiration > tricarboxylic acid cycle > succinate dehydrogenase complex > components (9); Cellular respiration > tricarboxylic acid cycle > succinate dehydrogenase complex > assembly (2)
